N(7)-methylguanine-tRNA biosynthesis in Ruegeria profundi

Class: tRNA modification. Proteins placed by automatic annotation (unreviewed entries).

Member: tRNA (guanine(46)-N(7))-methyltransferase (EC 2.1.1.33). Genes: trmB (AVO44_13330, A0A0X3TSJ8)
  guanosine(46) in tRNA + S-adenosyl-L-methionine = N(7)-methylguanosine(46) in tRNA + S-adenosyl-L-homocysteine [RHEA:42708]
